Lipoic acid metabolism - Eurytemora carolleeae
KEGG pathway eaf00785
Organism: Eurytemora carolleeae (Eukaryotes > Animals > other Arthropods > Crustaceans)
Genes are placed on KEGG's reference pathway by orthology. The organism may not use every step.
Class: Metabolism > Metabolism of cofactors and vitamins

Pyruvate oxidation, pyruvate => acetyl-CoA (module M00307, complete in this genome)
1. Pyruvate + Thiamin diphosphate => 2-(alpha-Hydroxyethyl)thiamine diphosphate. Pyruvate + Thiamin diphosphate <=> 2-(alpha-Hydroxyethyl)thiamine diphosphate + CO2 (R00014, EC 1.2.4.1). Catalysed by pyruvate dehydrogenase E1 component subunit alpha: 111710510, 111717735; pyruvate dehydrogenase E1 component subunit beta: Pdhb (111708514).
2. 2-(alpha-Hydroxyethyl)thiamine diphosphate + Enzyme N6-(lipoyl)lysine <=> [Dihydrolipoyllysine-residue acetyltransferase] S-acetyldihydrolipoyllysine + Thiamin diphosphate (R03270, EC 1.2.4.1). Catalysed by pyruvate dehydrogenase E1 component subunit alpha: 111710510, 111717735; pyruvate dehydrogenase E1 component subunit beta: Pdhb.
3. [Dihydrolipoyllysine-residue acetyltransferase] S-acetyldihydrolipoyllysine => Acetyl-CoA + Enzyme N6-(dihydrolipoyl)lysine. Acetyl-CoA + Enzyme N6-(dihydrolipoyl)lysine <=> CoA + [Dihydrolipoyllysine-residue acetyltransferase] S-acetyldihydrolipoyllysine (R02569, EC 2.3.1.12). Catalysed by pyruvate dehydrogenase E2 component (dihydrolipoyllysine-residue acetyltransferase): 111698860, muc (111710963).
* Alternative to steps 1-3: Pyruvate => Acetyl-CoA. Pyruvate + CoA + NAD+ <=> Acetyl-CoA + CO2 + NADH + H+ (R00209, EC 1.2.1.104). Catalysed by pyruvate dehydrogenase E1 component subunit alpha: 111710510, 111717735; pyruvate dehydrogenase E1 component subunit beta: Pdhb; dihydrolipoyl dehydrogenase: 111703379; pyruvate dehydrogenase E2 component (dihydrolipoyllysine-residue acetyltransferase): 111698860, muc.
4. Enzyme N6-(dihydrolipoyl)lysine <=> Enzyme N6-(lipoyl)lysine. Enzyme N6-(dihydrolipoyl)lysine + NAD+ <=> Enzyme N6-(lipoyl)lysine + NADH + H+ (R07618, EC 1.8.1.4). Catalysed by dihydrolipoyl dehydrogenase: 111703379.

Glycine cleavage system (module M00621, complete in this genome)
1. Glycine + Lipoylprotein <=> [Protein]-S8-aminomethyldihydrolipoyllysine + CO2 (R03425, EC 1.4.4.2). Catalysed by glycine cleavage system P protein (glycine dehydrogenase): 111718164.
2. [Protein]-S8-aminomethyldihydrolipoyllysine + Tetrahydrofolate <=> Dihydrolipoylprotein + 5,10-Methylenetetrahydrofolate + Ammonia (R04125, EC 2.1.2.10). Catalysed by glycine cleavage system T protein (aminomethyltransferase): 111695250.
3. Dihydrolipoylprotein <=> Lipoylprotein. Dihydrolipoylprotein + NAD+ <=> Lipoylprotein + NADH + H+ (R03815, EC 1.8.1.4). Catalysed by dihydrolipoyl dehydrogenase: 111703379.
4. From the substrate of step 2: Glycine + Tetrahydrofolate => Ammonia + 5,10-Methylenetetrahydrofolate. Glycine + Tetrahydrofolate + NAD+ <=> 5,10-Methylenetetrahydrofolate + Ammonia + CO2 + NADH + H+ (R01221, EC 1.4.1.27). Catalysed by glycine cleavage system P protein (glycine dehydrogenase): 111718164; dihydrolipoyl dehydrogenase: 111703379; glycine cleavage system T protein (aminomethyltransferase): 111695250; glycine cleavage system H protein: 111697949, 111716819.

Lipoic acid biosynthesis, animals and bacteria, octanoyl-ACP => dihydrolipoyl-H => dihydrolipoyl-E2 (module M00883, complete in this genome)
1. Octanoyl-[acp] => [Glycine cleavage system H]-N6-octanoyl-L-lysine. Octanoyl-[acp] + Glycine cleavage system H <=> [Glycine cleavage system H]-N6-octanoyl-L-lysine + Acyl-carrier protein (R12428, EC 2.3.1.181). Catalysed by lipoyl(octanoyl) transferase 2: Lipt2 (111696068).
2. [Glycine cleavage system H]-N6-octanoyl-L-lysine => Dihydrolipoylprotein. [Glycine cleavage system H]-N6-octanoyl-L-lysine + [Fe-S] cluster scaffold protein carrying a [4Fe-4S]2+ cluster + 2 S-Adenosyl-L-methionine + 2 Reduced [2Fe-2S] ferredoxin + 8 H+ <=> Dihydrolipoylprotein + [Fe-S] cluster scaffold protein + 2 Hydrogen sulfide + 4 Fe2+ + 2 L-Methionine + 2 5'-Deoxyadenosine + 2 Oxidized [2Fe-2S] ferredoxin (R12424, EC 2.8.1.8). Catalysed by lipoyl synthase: 111710559.
3. Dihydrolipoylprotein => Enzyme N6-(dihydrolipoyl)lysine. Dihydrolipoylprotein + Lipoyl-carrier protein E2 <=> Glycine cleavage system H + Enzyme N6-(dihydrolipoyl)lysine (R12432, EC 2.3.1.204). Catalysed by lipoyltransferase 1: Lipt1 (111709181).

Lipoic acid biosynthesis, plants and bacteria, octanoyl-ACP => dihydrolipoyl-E2/H (module M00881, partly present)
1. Octanoyl-[acp] => [Lipoyl-carrier protein E2]-N6-octanoyl-L-lysine. Octanoyl-[acp] + Lipoyl-carrier protein E2 <=> [Lipoyl-carrier protein E2]-N6-octanoyl-L-lysine + Acyl-carrier protein (R12427, EC 2.3.1.181). Catalysed by lipoyltransferase 1: Lipt1.
2. [Lipoyl-carrier protein E2]-N6-octanoyl-L-lysine => Enzyme N6-(dihydrolipoyl)lysine. [Lipoyl-carrier protein E2]-N6-octanoyl-L-lysine + [Fe-S] cluster scaffold protein carrying a [4Fe-4S]2+ cluster + 2 S-Adenosyl-L-methionine + 2 Reduced [2Fe-2S] ferredoxin + 8 H+ <=> Enzyme N6-(dihydrolipoyl)lysine + [Fe-S] cluster scaffold protein + 2 Hydrogen sulfide + 4 Fe2+ + 2 L-Methionine + 2 5'-Deoxyadenosine + 2 Oxidized [2Fe-2S] ferredoxin (R12423, EC 2.8.1.8). Catalysed by lipoyl synthase: 111710559.
3. From the substrate of step 1: Octanoyl-[acp] => [Glycine cleavage system H]-N6-octanoyl-L-lysine. Reaction R12428 (Lipt2), as in step 1 of module M00883.
4. [Glycine cleavage system H]-N6-octanoyl-L-lysine => Dihydrolipoylprotein. Reaction R12424 (111710559), as in step 2 of module M00883.

Further reactions
* Links Enzyme N6-(dihydrolipoyl)lysine + 2-Methylpropanoyl-CoA and [Dihydrolipoyllysine-residue (2-methylpropanoyl)transferase] S-(2-methylpropanoyl)dihydrolipoyllysine. 2-Methylpropanoyl-CoA + Enzyme N6-(dihydrolipoyl)lysine <=> CoA + [Dihydrolipoyllysine-residue (2-methylpropanoyl)transferase] S-(2-methylpropanoyl)dihydrolipoyllysine (R02662, EC 2.3.1.168). Catalysed by 2-oxoisovalerate dehydrogenase E2 component (dihydrolipoyl transacylase): Dbct (111711830).
* Links Enzyme N6-(dihydrolipoyl)lysine + (S)-2-Methylbutanoyl-CoA and [Dihydrolipoyllysine-residue (2-methylpropanoyl)transferase] S-(2-methylbutanoyl)dihydrolipoyllysine. (S)-2-Methylbutanoyl-CoA + Enzyme N6-(dihydrolipoyl)lysine <=> CoA + [Dihydrolipoyllysine-residue (2-methylpropanoyl)transferase] S-(2-methylbutanoyl)dihydrolipoyllysine (R03174, EC 2.3.1.168). Catalysed by 2-oxoisovalerate dehydrogenase E2 component (dihydrolipoyl transacylase): Dbct.
* Links Enzyme N6-(dihydrolipoyl)lysine + 3-Methylbutanoyl-CoA and [Dihydrolipoyllysine-residue (2-methylpropanoyl)transferase] S-(3-methylbutanoyl)dihydrolipoyllysine. 3-Methylbutanoyl-CoA + Enzyme N6-(dihydrolipoyl)lysine <=> CoA + [Dihydrolipoyllysine-residue (2-methylpropanoyl)transferase] S-(3-methylbutanoyl)dihydrolipoyllysine (R04097, EC 2.3.1.168). Catalysed by 2-oxoisovalerate dehydrogenase E2 component (dihydrolipoyl transacylase): Dbct.
* 2-Oxoglutarate + Thiamin diphosphate => 3-Carboxy-1-hydroxypropyl-ThPP. 2-Oxoglutarate + Thiamin diphosphate <=> 3-Carboxy-1-hydroxypropyl-ThPP + CO2 (R00621, EC 1.2.4.2). Catalysed by 2-oxoglutarate dehydrogenase E1 component: Nc73EF (111699162).
* 3-Carboxy-1-hydroxypropyl-ThPP + Enzyme N6-(lipoyl)lysine <=> [Dihydrolipoyllysine-residue succinyltransferase] S-succinyldihydrolipoyllysine + Thiamin diphosphate (R03316, EC 1.2.4.2). Catalysed by 2-oxoglutarate dehydrogenase E1 component: Nc73EF.
* Links Thiamin diphosphate + 3-Methyl-2-oxobutanoic acid and 2-Methyl-1-hydroxypropyl-ThPP. 3-Methyl-2-oxobutanoic acid + Thiamin diphosphate <=> 2-Methyl-1-hydroxypropyl-ThPP + CO2 (R07599, EC 1.2.4.4). Catalysed by 2-oxoisovalerate dehydrogenase E1 component subunit alpha: 111711265, BckdhA (111712412); 2-oxoisovalerate dehydrogenase E1 component subunit beta: BckdhB (111695766).
* Links 2-Methyl-1-hydroxypropyl-ThPP + Enzyme N6-(lipoyl)lysine and Thiamin diphosphate + [Dihydrolipoyllysine-residue (2-methylpropanoyl)transferase] S-(2-methylpropanoyl)dihydrolipoyllysine. 2-Methyl-1-hydroxypropyl-ThPP + Enzyme N6-(lipoyl)lysine <=> [Dihydrolipoyllysine-residue (2-methylpropanoyl)transferase] S-(2-methylpropanoyl)dihydrolipoyllysine + Thiamin diphosphate (R07600, EC 1.2.4.4). Catalysed by 2-oxoisovalerate dehydrogenase E1 component subunit alpha: 111711265, BckdhA; 2-oxoisovalerate dehydrogenase E1 component subunit beta: BckdhB.
* Links Thiamin diphosphate + 4-Methyl-2-oxopentanoate and 3-Methyl-1-hydroxybutyl-ThPP. 4-Methyl-2-oxopentanoate + Thiamin diphosphate <=> 3-Methyl-1-hydroxybutyl-ThPP + CO2 (R07601, EC 1.2.4.4). Catalysed by 2-oxoisovalerate dehydrogenase E1 component subunit alpha: 111711265, BckdhA; 2-oxoisovalerate dehydrogenase E1 component subunit beta: BckdhB.
* Links 3-Methyl-1-hydroxybutyl-ThPP + Enzyme N6-(lipoyl)lysine and Thiamin diphosphate + [Dihydrolipoyllysine-residue (2-methylpropanoyl)transferase] S-(3-methylbutanoyl)dihydrolipoyllysine. 3-Methyl-1-hydroxybutyl-ThPP + Enzyme N6-(lipoyl)lysine <=> [Dihydrolipoyllysine-residue (2-methylpropanoyl)transferase] S-(3-methylbutanoyl)dihydrolipoyllysine + Thiamin diphosphate (R07602, EC 1.2.4.4). Catalysed by 2-oxoisovalerate dehydrogenase E1 component subunit alpha: 111711265, BckdhA; 2-oxoisovalerate dehydrogenase E1 component subunit beta: BckdhB.
* Links Thiamin diphosphate + (S)-3-Methyl-2-oxopentanoic acid and 2-Methyl-1-hydroxybutyl-ThPP. (S)-3-Methyl-2-oxopentanoic acid + Thiamin diphosphate <=> 2-Methyl-1-hydroxybutyl-ThPP + CO2 (R07603, EC 1.2.4.4). Catalysed by 2-oxoisovalerate dehydrogenase E1 component subunit alpha: 111711265, BckdhA; 2-oxoisovalerate dehydrogenase E1 component subunit beta: BckdhB.
* Links 2-Methyl-1-hydroxybutyl-ThPP + Enzyme N6-(lipoyl)lysine and Thiamin diphosphate + [Dihydrolipoyllysine-residue (2-methylpropanoyl)transferase] S-(2-methylbutanoyl)dihydrolipoyllysine. 2-Methyl-1-hydroxybutyl-ThPP + Enzyme N6-(lipoyl)lysine <=> [Dihydrolipoyllysine-residue (2-methylpropanoyl)transferase] S-(2-methylbutanoyl)dihydrolipoyllysine + Thiamin diphosphate (R07604, EC 1.2.4.4). Catalysed by 2-oxoisovalerate dehydrogenase E1 component subunit alpha: 111711265, BckdhA; 2-oxoisovalerate dehydrogenase E1 component subunit beta: BckdhB.
* Thiamin diphosphate + 2-Oxoadipate => 4-Carboxy-1-hydroxybutyryl-ThPP. 2-Oxoadipate + Thiamin diphosphate <=> 4-Carboxy-1-hydroxybutyryl-ThPP + CO2 (R13166, EC 1.2.4.-). Catalysed by 2-oxoadipate dehydrogenase E1 component: 111701102.
* 4-Carboxy-1-hydroxybutyryl-ThPP + Enzyme N6-(lipoyl)lysine <=> [Dihydrolipoyllysine-residue succinyltransferase] S-glutaryldihydrolipoyllysine + Thiamin diphosphate (R13167, EC 1.2.4.-). Catalysed by 2-oxoadipate dehydrogenase E1 component: 111701102.
* [Dihydrolipoyllysine-residue succinyltransferase] S-glutaryldihydrolipoyllysine => Enzyme N6-(dihydrolipoyl)lysine + Glutaryl-CoA. Glutaryl-CoA + Enzyme N6-(dihydrolipoyl)lysine <=> CoA + [Dihydrolipoyllysine-residue succinyltransferase] S-glutaryldihydrolipoyllysine (R02571, EC 2.3.1.61). Catalysed by 2-oxoglutarate dehydrogenase E2 component (dihydrolipoamide succinyltransferase): 111707509.
* [Dihydrolipoyllysine-residue succinyltransferase] S-succinyldihydrolipoyllysine => Succinyl-CoA + Enzyme N6-(dihydrolipoyl)lysine. Succinyl-CoA + Enzyme N6-(dihydrolipoyl)lysine <=> CoA + [Dihydrolipoyllysine-residue succinyltransferase] S-succinyldihydrolipoyllysine (R02570, EC 2.3.1.61). Catalysed by 2-oxoglutarate dehydrogenase E2 component (dihydrolipoamide succinyltransferase): 111707509.
* Lipoyl-AMP => Enzyme N6-(lipoyl)lysine. Lipoyl-AMP + Lipoyl-carrier protein E2 <=> Enzyme N6-(lipoyl)lysine + AMP (R12450). Catalysed by lipoyltransferase 1: Lipt1.

Modules complete in this genome
* Glycine cleavage system (M00621)
* Pyruvate oxidation, pyruvate => acetyl-CoA (M00307)
* Lipoic acid biosynthesis, eukaryotes, octanoyl-ACP => dihydrolipoyl-H (M00882)
* Lipoic acid biosynthesis, animals and bacteria, octanoyl-ACP => dihydrolipoyl-H => dihydrolipoyl-E2 (M00883)
